# Ribosome biogenesis in eukaryotes - Empidonax traillii (willow flycatcher)
KEGG pathway etl03008
Organism: Empidonax traillii (willow flycatcher) (Eukaryotes > Animals > Birds > Passeriformes)
Projected from a reference pathway through KEGG orthologs, so not all of it need apply to this organism.
Class: Genetic Information Processing > Translation

Genes
* POP1 (114066051): ribonucleases P/MRP protein subunit POP1 isoform X1 [K01164; EC 3.1.26.5]
* 114072076: small subunit 18S ribosomal RNA [K01979]
* 114054853: large subunit 5S ribosomal RNA [K01981]
* 114072075: large subunit 5.8S ribosomal RNA [K01986]
* CSNK2A2 (114062514): casein kinase II subunit alpha [K03097; EC 2.7.11.1]
* CSNK2A1 (114063006): casein kinase II subunit alpha [K03097; EC 2.7.11.1]
* EIF6 (114068591): translation initiation factor 6 [K03264]
* POP5 (114056624): ribonuclease P/MRP protein subunit POP5 [K03537; EC 3.1.26.5]
* POP4 (114063482): ribonuclease P protein subunit p29 isoform X1 [K03538; EC 3.1.26.5]
* RPP30 (114065747): ribonuclease P protein subunit p30 [K03539; EC 3.1.26.5]
* DROSHA (114062293): ribonuclease III [K03685; EC 3.1.26.3]
* GTPBP4 (114058620): nucleolar GTP-binding protein [K06943]
* RIOK1 (114064374): RIO kinase 1 [K07178; EC 2.7.11.1]
* RIOK2 (114063874): RIO kinase 2 [K07179; EC 2.7.11.1]
* NMD3 (114068294): 60S ribosomal export protein NMD3 [K07562]
* RAN (114061033): GTP-binding nuclear protein Ran [K07936]
* RCL1 (114057340): RNA 3'-terminal phosphate cyclase-like protein [K11108]
* GAR1 (114062173): H/ACA ribonucleoprotein complex subunit 1 [K11128]
* NHP2 (114066462): H/ACA ribonucleoprotein complex subunit 2 [K11129]
* 114066204: H/ACA ribonucleoprotein complex subunit 4 [K11131; EC 5.4.99.-]
* NOB1 (114067833): RNA-binding protein NOB1 [K11883]
* XRN1 (114069633): 5'-3' exoribonuclease 1 [K12618; EC 3.1.13.-]
* XRN2 (114067804): 5'-3' exoribonuclease 2 [K12619; EC 3.1.13.-]
* SNU13 (114058053): U4/U6 small nuclear ribonucleoprotein SNU13 [K12845]
* REXO2 (114056329): oligoribonuclease [K13288; EC 3.1.-.-]
* NXT2 (114059694): NTF2-related export protein 1/2 [K14285]
* XPO1 (114067050): exportin-1 [K14290]
* 114067732: small nucleolar RNA U3 [K14483]
* 114067734: small nucleolar RNA U3 [K14483]
* NAT10 (114066078): N-acetyltransferase 10 [K14521; EC 2.3.1.-]
* RPP38 (114065099): ribonuclease P protein subunit p38 [K14523; EC 3.1.26.5]
* RPP25 (114059682): ribonuclease P protein subunit p25 [K14525; EC 3.1.26.5]
* RPP25L (114060155): ribonuclease P protein subunit p25-like protein [K14525; EC 3.1.26.5]
* RPP40 (114067034): ribonuclease P protein subunit p40 isoform X1 [K14530; EC 3.1.26.5]
* EFL1 (114059035): ribosome assembly protein 1 [K14536; EC 3.6.5.-]
* GNL2 (114058891): nuclear GTP-binding protein [K14537]
* GNL3 (114061293): nuclear GTP-binding protein [K14538]
* 114072344: nuclear GTP-binding protein [K14538]
* LSG1 (114057564): large subunit GTPase 1 [K14539; EC 3.6.1.-]
* NOL6 (114058089): U3 small nucleolar RNA-associated protein 22 [K14544]
* RRP7A (114058062): ribosomal RNA-processing protein 7 [K14545]
* WDR43 (114060407): U3 small nucleolar RNA-associated protein 5 [K14546]
* UTP4 (114067927): U3 small nucleolar RNA-associated protein 4 [K14548]
* UTP15 (114057261): U3 small nucleolar RNA-associated protein 15 [K14549]
* HEATR1 (114065883): U3 small nucleolar RNA-associated protein 10 [K14550]
* WDR75 (114068501): NET1-associated nuclear protein 1 (U3 small nucleolar RNA-associated protein 17) [K14552]
* UTP18 (114055937): U3 small nucleolar RNA-associated protein 18 [K14553]
* WDR36 (114056036): U3 small nucleolar RNA-associated protein 21 [K14554]
* TBL3 (114064331): U3 small nucleolar RNA-associated protein 13 [K14555]
* WDR3 (114062559): U3 small nucleolar RNA-associated protein 12 [K14556]
* UTP6 (114056837): U3 small nucleolar RNA-associated protein 6 [K14557]
* PWP2 (114055365): periodic tryptophan protein 2 [K14558]
* MPHOSPH10 (114067912): U3 small nucleolar RNA-associated protein MPP10 [K14559]
* IMP3 (114058837): U3 small nucleolar ribonucleoprotein protein IMP3 [K14560]
* IMP4 (114073371): U3 small nucleolar ribonucleoprotein protein IMP4 [K14561]
* TCOF1 (114063184): Treacher Collins syndrome protein [K14562]
* NOP56 (114071164): nucleolar protein 56 [K14564]
* NOP58 (114055727): nucleolar protein 58 [K14565]
* FCF1 (114056001): U3 small nucleolar RNA-associated protein 24 [K14566]
* UTP14A (114064650): U3 small nucleolar RNA-associated protein 14 [K14567]
* EMG1 (114058148): rRNA small subunit pseudouridine methyltransferase Nep1 [K14568; EC 2.1.1.260]
* BMS1 (114055815): ribosome biogenesis protein BMS1 [K14569]
* REXO5 (114065940): RNA exonuclease 5 isoform X1 [K14570; EC 3.1.-.-]
* 114072012: RNA exonuclease 1 homolog [K14570; EC 3.1.-.-]
* NVL (114073702): ribosome biogenesis ATPase [K14571]
* MDN1 (114063758): midasin [K14572]
* SBDS (114063778): ribosome maturation protein SDO1 [K14574]
* AFG2A (114061092): ATPase family gene 2 protein homolog A [K14575]
* AK6 (114055229): adenylate kinase [K18532; EC 2.7.4.3]
